Lipids in Paracoccus contaminans RKI 16 01929T LMG 29738T CCM 8701T CIP 111112T
Subsystem of EMBL GEMs Paracoccus contaminans RKI 16 01929T LMG 29738T CCM 8701T CIP 111112T, a genome-scale metabolic model of Paracoccus contaminans RKI 16 01929T LMG 29738T CCM 8701T CIP 111112T. It holds 5 reactions and 2 genes.
The model file names no subsystems; reactions are grouped by the subsystem or pathway that their identifiers have in BiGG, VMH, KEGG or MetaCyc, so a group may be only a fragment of its pathway.

reaction | equation | compartment | EC | gene rule | PMID
Acetyl CoA C acyltransferase  decanoyl CoA | Acetyl-CoA + Decanoyl CoA ⇌ 3-Oxododecanoyl-CoA + CoA | cytosol | 2.3.1.16 | - | -
Acetyl CoA C acyltransferase  dodecanoyl CoA | Acetyl-CoA + Dodecanoyl CoA n C120CoA ⇌ 3-Oxotetradecanoyl-CoA + CoA | cytosol | - | - | -
Acyl CoA dehydrogenase  2 methylbutnoyl CoA | O2 + 2 2-Methylbutanoyl-CoA → 2 H2O + 2 Trans-2-Methylbut-2-enoyl-CoA | cytosol | 1.3.99.2 | WP_085376736.1 | -
Acyl CoA dehydrogenase  decanoyl CoA | NAD+ + Decanoyl CoA ⇌ Trans-Dec-2-enoyl-CoA + H+ + NADH | cytosol | 1.1.1, 1.3.99.3 | WP_085376736.1 or WP_085377113.1 | -
Acyl CoA dehydrogenase  dodecanoyl CoA | NAD+ + Dodecanoyl CoA n C120CoA ⇌ H+ + NADH + Trans Dodec 2 enoyl CoA | cytosol | - | WP_085376736.1 or WP_085377113.1 | -